# Neuroactive ligand-receptor interaction - Anastrepha ludens (Mexican fruit fly)
KEGG pathway alud04080
Organism: Anastrepha ludens (Mexican fruit fly) (Eukaryotes > Animals > Insects > Diptera)
Derived from the reference map by orthology, which does not show that the pathway is active here.
Class: Environmental Information Processing > Signaling molecules and interaction

## Interactions and regulation (reference wiring, genes placed by orthology)
- Acetylcholine activates mAChR-B/mAChR-A/mAChR-C.
- Dopamine activates Dop1R1/Dop2R/128855343 [DRD1N].
- Calcitonin activates Dh31-R.
- N-Acetylaspartylglutamate activates Nmdar1/Nmdar2.
- 4-Aminobutanoate activates Lcch3 group (Lcch3, Rdl, 128857590 [GABRA], 128860191 [GABRA]).
- Serotonin activates 128867000 [HTR1] group (128867000 [HTR1], 128867001 [HTR1], 128867553 [HTR1], 5-HT2B, 5-HT2A, 5-HT7).
- L-Glutamate activates GluRIB/Nmdar1/Nmdar2.
- L-Aspartate activates GluRIB/Nmdar1/Nmdar2.
- L-Cysteate activates GluRIB/Nmdar1/Nmdar2.
- L-Homocysteic acid activates GluRIB/Nmdar1/Nmdar2.
- Gpa2/Gpb5 activates Lgr1.
- Bombesin activates CCHa2-R/128867795 [BRS3].
- Porphyrin activates 128858271 [TSPO].
- L-Glutamate/L-Aspartate/L-Cysteate activates 128869555 [GRM3]/128869917 [GRM3].
- Adenosine activates AdoR.
- 4-Aminobutanoate activates GABA-B-R2/GABA-B-R3/GABA-B-R1.
- Progesterone activates MSBP.
- Progesterone activates MSBP.

## Genes
- mAChR-B (128858610): probable muscarinic acetylcholine receptor gar-1 [K04131]
- mAChR-A (128867870): muscarinic acetylcholine receptor DM1 [K04131]
- mAChR-C (128858365): histamine H2 receptor [K04134]
- Dop1R1 (128855591): dopamine receptor 1 [K04144]
- Dop2R (128856528): LOW QUALITY PROTEIN: dopamine D2-like receptor [K04145]
- 128855343: dopamine receptor 2-like isoform X1 [K04148]
- 128867000: 5-hydroxytryptamine receptor 2A-like [K04153]
- 128867001: 5-hydroxytryptamine receptor 2A-like [K04153]
- 128867553: 5-hydroxytryptamine receptor 2B-like [K04153]
- 5-HT2B (128859603): dopamine receptor 3 [K04157]
- 5-HT2A (128870739): 5-hydroxytryptamine receptor 2A [K04157]
- 5-HT7 (128855675): 5-hydroxytryptamine receptor 1 [K04163]
- CCHa2-R (128867298): neuropeptide CCHamide-2 receptor [K04170]
- 128867795: neuropeptide CCHamide-1 receptor isoform X1 [K04170]
- 128857484: cholecystokinin receptor type A-like [K04194]
- 128858295: tyramine/octopamine receptor-like isoform X1 [K04194]
- PK1-R (128854866): pyrokinin-1 receptor [K05052]
- 128854927: melanopsin-like [K05052]
- 128861391: neuropeptides capa receptor [K05052]
- SIFaR (128855409): neuropeptide SIFamide receptor [K08375]
- CCAP-R (128861424): cardioacceleratory peptide receptor [K08376]
- TkR99D (128854905): tachykinin-like peptides receptor 99D [K04224]
- TkR86C (128867227): tachykinin-like peptides receptor 86C [K04224]
- 128859734: trypsin beta-like [K01312; EC 3.4.21.4]
- 128859735: trypsin alpha-like [K01312; EC 3.4.21.4]
- 128860545: trypsin alpha-3-like [K01312; EC 3.4.21.4]
- 128866166: trypsin beta-like [K01312; EC 3.4.21.4]
- 128866167: trypsin alpha-3-like [K01312; EC 3.4.21.4]
- 128866335: trypsin 3A1 [K01312; EC 3.4.21.4]
- 128866492: trypsin-like [K01312; EC 3.4.21.4]
- 128866617: trypsin zeta-like [K01312; EC 3.4.21.4]
- 128867132: trypsin 3A1 [K01312; EC 3.4.21.4]
- 128867244: trypsin-like [K01312; EC 3.4.21.4]
- 128867246: trypsin theta-like [K01312; EC 3.4.21.4]
- 128867814: trypsin zeta-like [K01312; EC 3.4.21.4]
- 128867962: trypsin beta-like [K01312; EC 3.4.21.4]
- 128867986: trypsin eta [K01312; EC 3.4.21.4]
- 128868107: LOW QUALITY PROTEIN: trypsin alpha-like [K01312; EC 3.4.21.4]
- Gpa2 (128864043): thyrostimulin alpha-2 subunit [K25483]
- Gpb5 (128864194): thyrostimulin beta-5 subunit [K25484]
- Lgr1 (128867451): lutropin-choriogonadotropic hormone receptor isoform X1 [K04249]
- AdoR (128857431): uncharacterized protein LOC128857431 isoform X1 [K04266]
- Lgr3 (128857757): relaxin receptor 2 [K04307]
- Dh31-R (128867418): LOW QUALITY PROTEIN: calcitonin gene-related peptide type 1 receptor [K04577]
- Dh44-R1 (128866252): diuretic hormone receptor [K04578]
- Dh44-R2 (128866861): diuretic hormone receptor isoform X1 [K04578]
- 128869555: metabotropic glutamate receptor-like isoform X1 [K04606]
- 128869917: metabotropic glutamate receptor-like [K04606]
- GABA-B-R2 (128856009): gamma-aminobutyric acid type B receptor subunit 2 isoform X1 [K04615]
- GABA-B-R3 (128863332): uncharacterized protein LOC128863332 [K04615]
- GABA-B-R1 (128863611): gamma-aminobutyric acid type B receptor subunit 1 [K04615]
- Nmdar1 (128864996): glutamate [NMDA] receptor subunit 1 [K05208]
- Nmdar2 (128857101): glutamate receptor ionotropic, NMDA 2B [K05210]
- 128857590: gamma-aminobutyric acid receptor subunit alpha-2 [K05175]
- 128860191: gamma-aminobutyric acid receptor alpha-like [K05175]
- Lcch3 (128858412): gamma-aminobutyric acid receptor subunit beta-like [K05181]
- Rdl (128861695): gamma-aminobutyric acid receptor subunit beta isoform X1 [K05181]
- GluRIB (128861694): LOW QUALITY PROTEIN: glutamate receptor 1 [K05199]
- 128858271: translocator protein [K05770]
- MSBP (128856872): membrane-associated progesterone receptor component 1 [K17278]
